IgSF CAM signaling - Armigeres subalbatus
KEGG pathway asua04517
Organism: Armigeres subalbatus (Eukaryotes > Animals > Insects > Diptera)
The steps and any description are KEGG's general ones. This genome's genes are matched to them by orthology.

Interactions and regulation (reference wiring, genes placed by orthology)
- 134205861 [NRCAM] binds 134205861 [NRCAM].
- 134205861 [NRCAM] activates PlexA/PlexB and 134213104 [ANK2]/134224008 [ANK2].
- 134213104 [ANK2]/134224008 [ANK2] binds kst/beta-Spec/alpha-Spec.
- Fak activates Src64B/134208858 [SRC].
- Src64B/134208858 [SRC] activates Rho1.
- NetA/134206754 [NTN1] binds 134212634 [UNC5]/134212637 [UNC5].
- 134212634 [UNC5]/134212637 [UNC5] activates 134221556 [PTPN11].
- Src64B/134208858 [SRC] activates 134212634 [UNC5]/134212637 [UNC5] by phosphorylation.
- Fak activates 134212634 [UNC5]/134212637 [UNC5] by phosphorylation.
- Pak/Pak3 activates 134203902 [CDC42]/134227521 [CDC42] and Mtl group (Mtl, RhoL, 134208855 [RAC1], 134214605 [RAC1]).
- sl activates D-myo-Inositol 1,4,5-trisphosphate.
- cno activates Rap1.
- PDZ-GEF activates Rap1.
- sli/134222158 [SLIT2] binds robo1 group (robo1, 134212799 [ROBO2], 134222773 [ROBO2], 134222774 [ROBO2], 134227506 [ROBO2]).
- robo1 group activates 134226178 [SRGAP] and Abl.
- robo1 group inhibits Akt.
- Abl inhibits arm by phosphorylation.
- 134226178 [SRGAP] inhibits 134203902 [CDC42]/134227521 [CDC42] and Rho1.
- Akt inhibits sgg by phosphorylation.
- sgg inhibits arm by phosphorylation.
- Magi activates Rap1.
- 134226178 [SRGAP] inhibits the complex of zip + sqh/Mlc-c/134208084 [MYL12].
- The complex of WASp + Pak/Pak3/mbt activates 134207960 [ACTB_G1] group (134207960 [ACTB_G1], 134209898 [ACTB_G1], 134220679 [ACTB_G1], 134220688 [ACTB_G1], 134221264 [ACTB_G1], 134221277 [ACTB_G1], 134221280 [ACTB_G1], 134221281 [ACTB_G1], 134225740 [ACTB_G1]).
- 134202912 [EPB41L1_2_3]/134204742 [EPB41L1_2_3]/134227094 [EPB41L1_2_3] binds alpha-Spec.
- 134203902 [CDC42]/134227521 [CDC42] activates IRSp53.
- IRSp53 indirectly activates 134207960 [ACTB_G1] group.
- Pax inhibits Arf51F.
- Arf51F activates Mtl group.
- Lar binds Lar.
- Lar activates Liprin-alpha and the complex of ckn + CASK/134224508 [CASK].
- Liprin-alpha activates Grip.
- sns binds sns and 134205522 [KIRREL]/134208372 [KIRREL].
- 134205522 [KIRREL]/134208372 [KIRREL] activates pyd, dock, the complex of baz + par-6/134202170 [PARD6] + aPKC and CASK/134224508 [CASK].
- dock indirectly activates WASp.
- WASp indirectly activates Arpc5 group (Arpc5, Arpc3A, Arpc1, Arp2, Arpc2, 134202241 [ARPC4], 134226845 [ARPC4], 134227647 [ARPC4], 134210591 [ACTR3]).
- Arpc5 group activates 134207960 [ACTB_G1] group.
- pyd indirectly activates Magi.
- Magi activates 134207960 [ACTB_G1] group.
- sns activates pyd, dock and the complex of baz + par-6/134202170 [PARD6] + aPKC.
- 134205522 [KIRREL]/134208372 [KIRREL] binds sns and 134205522 [KIRREL]/134208372 [KIRREL].
- Rho1 group (Rho1, Mtl, RhoL, 134208855 [RAC1], 134214605 [RAC1]) indirectly activates Fak, Pax and 134210549 [MYLK]/134227418 [MYLK].
- Rho1 group activates Actn.
- Actn binds 134207960 [ACTB_G1] group.
- 134227452 [PRKCA] indirectly activates 134221051 [P38], bsk/134218129 [JNK] and rl.
- cno activates Actn, CAP, Vinc and 134203902 [CDC42]/134227521 [CDC42].
- Actn activates 134207960 [ACTB_G1] group.
- CAP activates 134207960 [ACTB_G1] group.
- Vinc activates 134207960 [ACTB_G1] group.
- CASK/134224508 [CASK] indirectly activates 134207960 [ACTB_G1] group.
- vari indirectly activates 134207960 [ACTB_G1] group.
- sl indirectly activates Calcium cation.
- sl indirectly activates rl.
- 134202912 [EPB41L1_2_3]/134204742 [EPB41L1_2_3]/134227094 [EPB41L1_2_3] indirectly activates 134207960 [ACTB_G1] group.
- drk indirectly activates Pi3K21B/Pi3K92E.
- Pi3K21B/Pi3K92E indirectly activates Akt.
- Vav indirectly activates sl.
- Pi3K21B/Pi3K92E indirectly activates 134210366 [PDPK1]/134224918 [PDPK1].
- 134210366 [PDPK1]/134224918 [PDPK1] indirectly activates Akt.

Genes
- 134205861: neuroglian [K06756]
- 134213104: ankyrin-3-like isoform X1 [K09255]
- 134224008: microtubule-associated protein futsch-like isoform X1 [K09255]
- alpha-Spec (134211410): spectrin alpha chain isoform X1 [K06114]
- beta-Spec (134219979): spectrin beta chain isoform X1 [K06115]
- kst (134225165): spectrin beta chain, non-erythrocytic 1 isoform X1 [K06115]
- 134207960: actin-5C [K05692]
- 134209898: actin, muscle [K05692]
- 134220679: actin-87E [K05692]
- 134220688: actin, cytoplasmic-like [K05692]
- 134221264: actin-1 [K05692]
- 134221277: actin, indirect flight muscle-like [K05692]
- 134221280: actin-1-like [K05692]
- 134221281: actin, indirect flight muscle-like [K05692]
- 134225740: actin, muscle-type A2-like [K05692]
- PlexA (134207908): plexin-A2 isoform X1 [K06820]
- PlexB (134211708): plexin-B isoform X1 [K06820]
- 134210952: tubulin alpha-8 chain-like [K07374]
- 134210953: tubulin alpha-8 chain-like [K07374]
- 134217364: tubulin alpha-1A chain-like [K07374]
- 134220878: tubulin alpha-1 chain-like [K07374]
- 134224235: tubulin alpha-1 chain [K07374]
- 134226450: tubulin alpha-1C chain-like [K07374]
- 134228059: tubulin alpha-3 chain-like [K07374]
- 134202823: tubulin beta-3 chain-like [K07375]
- 134212687: tubulin beta chain-like [K07375]
- 134216216: tubulin beta chain-like [K07375]
- 134222145: tubulin beta chain-like [K07375]
- 134222151: tubulin beta chain-like isoform X1 [K07375]
- 134223645: tubulin beta-1 chain [K07375]
- 134223663: tubulin beta-3 chain [K07375]
- Cad96Ca (134226645): tyrosine kinase receptor Cad96Ca [K04362; EC 2.7.10.1]
- 134202912: protein 4.1 homolog isoform X1 [K23961]
- 134204742: protein 4.1 homolog isoform X1 [K23961]
- 134227094: protein 4.1 homolog isoform X1 [K23961]
- Fas2 (134227372): fasciclin-2 isoform X1 [K06491]
- Appl (134224785): amyloid-beta-like protein isoform X1 [K04520]
- Nrx-IV (134208769): neurexin-4 isoform X1 [K07380]
- shaker (134207942): potassium voltage-gated channel protein Shaker isoform X1 [K04874]
- 134202646: dynein light chain 1, cytoplasmic isoform X1 [K10418]
- 134221220: dynein light chain 1, cytoplasmic isoform X1 [K10418]
- NetA (134205534): netrin-B isoform X1 [K06843]
- 134206754: netrin-B-like [K06843]
- Fak (134224153): uncharacterized protein LOC134224153 [K05725; EC 2.7.10.2]
- 134208858: tyrosine-protein kinase Src64B-like [K05704; EC 2.7.10.2]
- Src64B (134218440): tyrosine-protein kinase Src64B [K05704; EC 2.7.10.2]
- Rho1 (134211396): ras-like GTP-binding protein Rho1 isoform X1 [K04513]
- Pak (134223251): serine/threonine-protein kinase Pak isoform X1 [K04409; EC 2.7.11.1]
- Pak3 (134224627): serine/threonine-protein kinase PAK 3 [K04409; EC 2.7.11.1]
- 134203902: cdc42 homolog [K04393]
- 134227521: cdc42 homolog [K04393]
- Mtl (134205219): ras-related C3 botulinum toxin substrate 1 [K04392]
- 134208855: ras-related protein Rac1 [K04392]
- 134214605: ras-like GTP-binding protein RhoL [K04392]
- RhoL (134227098): ras-like GTP-binding protein RhoL [K04392]
- sl (134227555): 1-phosphatidylinositol 4,5-bisphosphate phosphodiesterase gamma-1 [K01116; EC 3.1.4.11]
- 134212634: netrin receptor unc-5-like [K07521]
- 134212637: netrin receptor unc-5-like [K07521]
- 134221556: LOW QUALITY PROTEIN: tyrosine-protein phosphatase corkscrew-like [K07293; EC 3.1.3.48]
- sli (134220330): LOW QUALITY PROTEIN: protein slit [K06839]
- 134222158: protein slit-like [K06839]
- 134212799: roundabout homolog 1-like [K06754]
- 134222773: protein sax-3-like [K06754]
- 134222774: roundabout homolog 2-like [K06754]
- robo1 (134225836): protein sax-3 isoform X1 [K06754]
- 134227506: roundabout homolog 3-like isoform X1 [K06754]
- 134226178: SLIT-ROBO Rho GTPase-activating protein 1-like isoform X1 [K07526]
- Abl (134211481): tyrosine-protein kinase Abl isoform X1 [K06619; EC 2.7.10.2]
- Akt (134225986): RAC serine/threonine-protein kinase [K04456; EC 2.7.11.1]
- sgg (134219425): protein kinase shaggy isoform X1 [K03083; EC 2.7.11.26]
- arm (134205659): armadillo segment polarity protein isoform X1 [K02105]
- 134220113: CDK5 and ABL1 enzyme substrate 2 [K28621]
- sns (134226251): nephrin isoform X1 [K24496]
- WASp (134206285): actin nucleation-promoting factor WASL isoform X1 [K23612]
- mbt (134225201): serine/threonine-protein kinase PAK mbt [K05736; EC 2.7.11.1]
- zip (134218525): myosin heavy chain, non-muscle isoform X1 [K10352]
- sqh (134206633): myosin regulatory light chain sqh [K12757]
- 134208084: myosin regulatory light chain, striated adductor muscle-like [K12757]
- Mlc-c (134212371): myosin-2 essential light chain isoform X1 [K12751]
- IRSp53 (134219247): histone-lysine N-methyltransferase, H3 lysine-79 specific [K05627]
- Pax (134212969): LOW QUALITY PROTEIN: paxillin [K05760]
- Arf51F (134209021): ADP-ribosylation factor 6 [K07941]
- 134205522: irregular chiasm C-roughest protein-like [K25874]
- 134208372: irregular chiasm C-roughest protein-like [K25874]
- pyd (134220672): tight junction protein ZO-1 isoform X1 [K05701]
- Magi (134225581): membrane-associated guanylate kinase, WW and PDZ domain-containing protein 1 [K05631]
- dock (134211994): SH2/SH3 adapter protein NCK1 [K19862]
- Arp2 (134205350): actin-related protein 2 isoform X1 [K17260]
- 134210591: actin-related protein 3 [K18584]
- Arpc1 (134216852): actin-related protein 2/3 complex subunit 1A-B [K05757]
- Arpc2 (134213180): probable actin-related protein 2/3 complex subunit 2 [K05758]
- Arpc3A (134227225): actin-related protein 2/3 complex subunit 3 [K05756]
- 134202241: actin-related protein 2/3 complex subunit 4 [K05755]
- 134226845: actin-related protein 2/3 complex subunit 4 [K05755]
- 134227647: actin-related protein 2/3 complex subunit 4 [K05755]
- Arpc5 (134216309): actin-related protein 2/3 complex subunit 5-C isoform X1 [K05754]
- baz (134207880): partitioning defective 3 homolog isoform X1 [K04237]
- 134202170: partitioning defective protein 6-like [K06093]
- par-6 (134225419): partitioning defective 6 homolog beta [K06093]
- aPKC (134226456): atypical protein kinase C isoform X1 [K06069; EC 2.7.11.13]
- CASK (134224461): peripheral plasma membrane protein CASK isoform X1 [K06103; EC 2.7.11.1]
- 134224508: peripheral plasma membrane protein CASK-like isoform X1 [K06103; EC 2.7.11.1]
- 134227452: protein kinase C, brain isozyme-like isoform X1 [K02677; EC 2.7.11.13]
- 134221051: mitogen-activated protein kinase p38b-like isoform X1 [K04441; EC 2.7.11.24]
- bsk (134213685): stress-activated protein kinase JNK isoform X1 [K04440; EC 2.7.11.24]
- 134218129: stress-activated protein kinase JNK-like isoform X1 [K04440; EC 2.7.11.24]
- rl (134213082): mitogen-activated protein kinase 1 [K04371; EC 2.7.11.24]
- 134210549: myosin light chain kinase 2, skeletal/cardiac muscle-like [K00907; EC 2.7.11.18]
- 134227418: calcium/calmodulin-dependent protein kinase type II isoform X1 [K00907; EC 2.7.11.18]
- Actn (134224705): alpha-actinin, sarcomeric isoform X1 [K05699]
- vap (134226512): ras GTPase-activating protein 1 [K04352]
- 134203418: trithorax group protein osa-like [K05728; EC 2.7.10.4]
- 134204682: tyrosine-protein kinase CSK-like [K05728; EC 2.7.10.4]
- 134224711: LOW QUALITY PROTEIN: transcriptional regulator ovo-like [K05728; EC 2.7.10.4]
- Pi3K92E (134205671): phosphatidylinositol 4,5-bisphosphate 3-kinase catalytic subunit beta isoform isoform X1 [K00922; EC 2.7.1.153]
- Pi3K21B (134210579): uncharacterized protein LOC134210579 isoform X1 [K02649]
- drk (134225722): growth factor receptor-bound protein 2 [K04364]
- 134210366: 3-phosphoinositide-dependent protein kinase 1-like [K06276; EC 2.7.11.1]
- 134224918: 3-phosphoinositide-dependent protein kinase 1-like [K06276; EC 2.7.11.1]
- 134202473: integrin beta-PS-like isoform X1 [K05719]
- 134203745: integrin beta-PS-like [K05719]
- 134206262: integrin beta-PS-like isoform X1 [K05719]
- cno (134227373): afadin isoform X1 [K05702]
- PDZ-GEF (134213129): rap guanine nucleotide exchange factor 2 isoform X1 [K08018]
- Rap1 (134224522): ras-related protein Rap1 [K04353]
- Lar (134212337): tyrosine-protein phosphatase Lar isoform X1 [K05695; EC 3.1.3.48]
- 134226266: neuroligin-4, X-linked [K07378]
- Nlg3 (134226648): neuroligin-4, Y-linked [K07378]
- 134226794: neuroligin-3-like [K07378]
- Liprin-alpha (134211781): liprin-alpha-1 isoform X1 [K26226]
- Grip (134207832): glutamate receptor-interacting protein 2 isoform X1 [K20251]
- ckn (134207464): uncharacterized protein LOC134207464 [K21952]
- mim (134211633): uncharacterized protein LOC134211633 isoform X1 [K20128]
- CAP (134208741): uncharacterized protein LOC134208741 isoform X1 [K06086]
- Vinc (134208785): vinculin [K05700]
- vari (134212741): protein PALS2 isoform X1 [K28619]
- Vav (134211640): protein vav isoform X1 [K05730]
- Arr2 (134211419): arrestin homolog [K13805]
- Dsor1 (134219234): dual specificity mitogen-activated protein kinase kinase dSOR1 [K04368; EC 2.7.12.2]
